# Cell cycle organisation > organelle division > mitochondrion and peroxisome division

Organism: Erigeron canadensis
Source: MapMan bin assignment (PLAZA 5.0)

Cell cycle organisation > organelle division > mitochondrion and peroxisome division > dynamin-like protein (DRP3) (4):
ECA234G3483 ECA238G0692 ECA240G1861 ECA240G3290

Cell cycle organisation > organelle division > mitochondrion and peroxisome division > DRP3-recruiting factor (FIS1) (8):
ECA233G1614, ECA233G3879, ECA236G4941, ECA247G0875, ECA247G2162, ECA247G2818, ECA247G3643, ECA248G1717

Cell cycle organisation > organelle division > mitochondrion and peroxisome division > division factor (PMD) (1):
- ECA233G1175

Cell cycle organisation > organelle division > mitochondrion and peroxisome division > mitochondrial fission factor (NETWORK/ELM1) (3):
ECA238G0305 ECA238G2928 ECA238G2976

Cell cycle organisation > organelle division > mitochondrion and peroxisome division > peroxisomal fission factor (PEX11) (2):
ECA236G3636, ECA232G0262

Cell cycle organisation > organelle division > mitochondrion and peroxisome division > PEX11-repression factor (FHA3) (3):
ECA232G0897 ECA232G1138 ECA234G1378

Identifier: 13.6.2
Parent bin: Cell cycle organisation > organelle division
Child terms with annotated genes: Cell cycle organisation > organelle division > mitochondrion and peroxisome division > dynamin-like protein (DRP3) (4); Cell cycle organisation > organelle division > mitochondrion and peroxisome division > DRP3-recruiting factor (FIS1) (8); Cell cycle organisation > organelle division > mitochondrion and peroxisome division > division factor (PMD) (1); Cell cycle organisation > organelle division > mitochondrion and peroxisome division > mitochondrial fission factor (NETWORK/ELM1) (3); Cell cycle organisation > organelle division > mitochondrion and peroxisome division > peroxisomal fission factor (PEX11) (2); Cell cycle organisation > organelle division > mitochondrion and peroxisome division > PEX11-repression factor (FHA3) (3)
